Carbohydrate-active enzymes of one genome, by CAZy family (locus or protein name [GenBank protein]).
Glycoside Hydrolases (GH) in 49 proteins; GlycosylTransferases (GT) in 50 proteins; Polysaccharide Lyases (PL) in 1 proteins; Carbohydrate Esterases (CE) in 11 proteins; Carbohydrate-Binding Modules (CBM) in 32 proteins

GH1
  J0P05_16695 (BglA) [QSX18905.1]
  J0P05_16765 (fragment) [QSX18918.1]
  J0P05_08000 [QSX22164.1]
GH2
  J0P05_10725 [QSX22670.1]
GH4
  J0P05_03935 [QSX21398.1]
  J0P05_05135 [QSX21619.1]
  J0P05_13665 [QSX18335.1]
GH13
  J0P05_12320 [QSX22962.1]
  J0P05_07175 [QSX22010.1]
  J0P05_03345 [QSX21288.1]
  J0P05_04870 (TreC) [QSX21570.1]
  J0P05_26575 [QSX20719.1]
GH14+CBM20
  J0P05_01815 [QSX21045.1]
GH23
  J0P05_33110 [QSX24496.1]
  J0P05_03685 [QSX21351.1]
GH25
  J0P05_11485 [QSX22805.1]
  J0P05_11995 [QSX22900.1]
  J0P05_13825 [QSX23183.1]
GH31
  J0P05_17065 [QSX18974.1]
  J0P05_18135 [QSX19160.1]
GH32
  J0P05_19255 [QSX19365.1]
  J0P05_29395 [QSX23851.1]
  J0P05_29410 [QSX23854.1]
  J0P05_07885 [QSX23128.1]
  J0P05_07740 [QSX22116.1]
GH32+CBM66+CBM38+GH32+CBM66
  J0P05_07925 [QSX22151.1]
GH36
  J0P05_02335 [QSX21121.1]
GH42
  J0P05_09480 [QSX22432.1]
GH43
  J0P05_29710 [QSX23808.1]
GH57+GT4
  J0P05_22895 [QSX20053.1]
GH68
  J0P05_07735 [QSX22115.1]
  J0P05_07895 [QSX22145.1]
GH113
  J0P05_22510 [QSX19983.1]
GH170
  J0P05_05150 [QSX21622.1]
  J0P05_04520 [QSX21505.1]
GH176
  J0P05_19625 [QSX19432.1]
GHnc
  J0P05_31300 [QSX24210.1]
  J0P05_30055 (fragment) [QSX23961.1]
  J0P05_22550 [QSX19991.1]
  J0P05_30045 (fragment) [QSX23971.1]
GT1
  J0P05_16210 [QSX23200.1]
  J0P05_31085 [QSX24075.1]
  J0P05_07465 [QSX22061.1]
  J0P05_15525 [QSX18686.1]
  J0P05_28150 [QSX23484.1]
GT2
  J0P05_19110 (PgaC) [QSX19338.1]
  J0P05_05590 [QSX21707.1]
  J0P05_09970 [QSX22527.1]
  J0P05_14735 [QSX23190.1]
  J0P05_32055 [QSX24268.1]
  J0P05_30370 [QSX24026.1]
  J0P05_26475 [QSX20700.1]
  J0P05_30655 [QSX24002.1]
  J0P05_28835 [QSX23751.1]
  J0P05_04775 [QSX21551.1]
  J0P05_30400 [QSX24032.1]
  J0P05_10450 [QSX22617.1]
  J0P05_30385 [QSX24029.1]
  J0P05_19820 [QSX19470.1]
GT2+GT2
  J0P05_19375 [QSX19387.1]
  J0P05_19385 [QSX19389.1]
GT4
  J0P05_30410 [QSX24034.1]
  J0P05_30390 [QSX24030.1]
  J0P05_06925 (BshA) [QSX21961.1]
  J0P05_05595 [QSX21708.1]
  J0P05_30335 [QSX24019.1]
  J0P05_30395 [QSX24031.1]
  J0P05_24645 [QSX20378.1]
  J0P05_05665 [QSX21720.1]
  J0P05_26470 [QSX20699.1]
GT5
  J0P05_24825 (GlgA) [QSX20411.1]
GT26
  J0P05_05670 [QSX23110.1]
  J0P05_26005 [QSX20610.1]
GT28
  J0P05_25485 [QSX20513.1]
  J0P05_14815 [QSX18551.1]
  J0P05_15135 [QSX18611.1]
  J0P05_08360 [QSX22229.1]
GT35
  J0P05_24820 [QSX20410.1]
GT51
  J0P05_03035 [QSX21248.1]
  J0P05_26335 [QSX20673.1]
  J0P05_14835 [QSX18555.1]
  J0P05_07000 [QSX21976.1]
GT119
  J0P05_20065 [QSX19517.1]
  J0P05_21350 (SpovE) [QSX19758.1]
  J0P05_28750 (FtsW) [QSX23737.1]
  J0P05_31865 (FtsW) [QSX24300.1]
  J0P05_06830 [QSX21943.1]
GT121
  J0P05_05585 [QSX21706.1]
GTnc+GTnc
  J0P05_32050 [QSX24267.1]
PL9
  J0P05_08690 (fragment) [QSX22292.1]
CE4
  J0P05_19100 [QSX19336.1]
  J0P05_00880 (PdaB) [QSX20898.1]
  J0P05_19425 [QSX19397.1]
  J0P05_09800 [QSX22494.1]
  J0P05_01975 (PdaA) [QSX21074.1]
  J0P05_09725 [QSX22479.1]
  J0P05_20680 [QSX19628.1]
  J0P05_08365 [QSX22230.1]
  J0P05_10015 [QSX22535.1]
CE9
  J0P05_05880 (NagA) [QSX21762.1]
CE14
  J0P05_06920 (Bshb1) [QSX21960.1]
CBM34+GH13
  J0P05_27440 [QSX23478.1]
CBM35+GH26
  J0P05_05615 [QSX21711.1]
CBM41+CBM41+CBM48+GH13
  J0P05_10045 (PulA) [QSX22541.1]
CBM48+GH13
  J0P05_27485 (PulA) [QSX23479.1]
CBM50
  J0P05_13490 [QSX18308.1]
  J0P05_14800 [QSX18548.1]
  J0P05_19890 (SafA) [QSX19484.1]
  J0P05_10605 [QSX22647.1]
  J0P05_23595 (SafA) [QSX20179.1]
  J0P05_20445 [QSX19587.1]
  J0P05_22545 [QSX19990.1]
  J0P05_23750 (SpoviD) [QSX20210.1]
  J0P05_21795 [QSX19846.1]
  J0P05_06420 [QSX21864.1]
  J0P05_06580 [QSX21896.1]
  J0P05_22485 [QSX19978.1]
CBM50+CBM50
  J0P05_15690 [QSX18716.1]
  J0P05_14805 [QSX18549.1]
  J0P05_15920 [QSX18761.1]
  J0P05_02430 [QSX21136.1]
CBM50+CBM50+CBM50
  J0P05_26030 [QSX20615.1]
  J0P05_11265 [QSX22763.1]
CBM50+CBM50+GH18
  J0P05_00105 [QSX20770.1]
  J0P05_08620 [QSX22278.1]
  J0P05_07460 [QSX23126.1]
CBM68+CBM48+GH13
  J0P05_24530 (PulA) [QSX20356.1]
CBMnc+GH13
  J0P05_24840 (GlgB) [QSX20414.1]

The entry described above is Priestia megaterium H2.